L-valine biosynthesis in Paranoxybacillus vitaminiphilus

Class: Amino-acid biosynthesis. Proteins placed by automatic annotation (unreviewed entries).

Sub-pathway: L-valine from pyruvate
Step 1 of 4: acetolactate synthase (EC 2.2.1.6). Genes: B0I26_103308 (A0A327YM33), B0I26_103307 (A0A327YMB2)
  2 pyruvate + H(+) = (2S)-2-acetolactate + CO2 [RHEA:25249]
Step 2 of 4: ketol-acid reductoisomerase (NADP(+)) (EC 1.1.1.86); ketol-acid reductoisomerase [NAD(P)(+)] (EC 1.1.1.383). Genes: ilvC (B0I26_103309, A0A327YK14)
  (2R)-2,3-dihydroxy-3-methylbutanoate + NADP(+) = (2S)-2-acetolactate + NADPH + H(+) [RHEA:22068]
  (2R,3R)-2,3-dihydroxy-3-methylpentanoate + NADP(+) = (S)-2-ethyl-2-hydroxy-3-oxobutanoate + NADPH + H(+) [RHEA:13493]
Step 3 of 4: dihydroxy-acid dehydratase (EC 4.2.1.9). Genes: ilvD (B0I26_10872, A0A327YEG9)
  (2R)-2,3-dihydroxy-3-methylbutanoate = 3-methyl-2-oxobutanoate + H2O [RHEA:24809]
  (2R,3R)-2,3-dihydroxy-3-methylpentanoate = (S)-3-methyl-2-oxopentanoate + H2O [RHEA:27694]
Step 4 of 4: branched-chain-amino-acid transaminase (EC 2.6.1.42). Genes: ilvE (B0I26_103305, A0A327YNX2)
  L-valine + 2-oxoglutarate = 3-methyl-2-oxobutanoate + L-glutamate [RHEA:24813]
  L-leucine + 2-oxoglutarate = 4-methyl-2-oxopentanoate + L-glutamate [RHEA:18321]
  L-isoleucine + 2-oxoglutarate = (S)-3-methyl-2-oxopentanoate + L-glutamate [RHEA:24801]
